Cell cycle organisation > DNA replication > initiation > GINS DNA replication fork maintenance complex > component PSF2
Tripterygium wilfordii, MapMan bin assignment (PLAZA 5.0)

Identifier: 13.2.2.5.2
Parent bin: Cell cycle organisation > DNA replication > initiation > GINS DNA replication fork maintenance complex

Genes assigned to this bin (1):
- TWI34G1817
